Fatty acid beta-oxidation in Kribbella turkmenica

Class: Lipid metabolism. Proteins placed by automatic annotation (unreviewed entries).

Member: 3-hydroxyacyl-CoA dehydrogenase (EC 1.1.1.35). Genes: E1218_20145 (A0A4R4WWA7), E1218_19160 (A0A4R4WXP0)
  a (3S)-3-hydroxyacyl-CoA + NAD(+) = a 3-oxoacyl-CoA + NADH + H(+) [RHEA:22432]
